Organism: Salvia bowleyana
Source: MapMan bin assignment (PLAZA 5.0)

Genes assigned to this bin (3):
- SalBow2G0563
- SalBow4G0092
- SalBow4G2733

MapMan bin: Multi-process regulation > circadian clock system > circadian clock regulator (TIC)
Identifier: 27.1.7
Parent bin: Multi-process regulation > circadian clock system
